EMBL GEMs Pseudomonas marincola JCM 14761: Anaplerotic Reactions
Organism: Pseudomonas marincola JCM 14761
6 reactions and 7 genes.
The model file names no subsystems; reactions are grouped by the subsystem or pathway that their identifiers have in BiGG, VMH, KEGG or MetaCyc, so a group may be only a fragment of its pathway.

- Isocitrate => Glyoxylate + Succinate in the cytosol. Isocitrate lyase (EC 4.1.3.1), encoded by WP_069900262.1.
- Acetyl-CoA + Glyoxylate + H2O => Coenzyme A + H+ + L-Malate in the cytosol. Malate synthase (EC 2.3.3.9), encoded by WP_090509423.1 or WP_090512318.1.
- L-Malate + Nicotinamide adenine dinucleotide => CO2 + Nicotinamide adenine dinucleotide - reduced + Pyruvate in the cytosol. Malic enzyme (NAD) (EC 1.1.1.39), encoded by WP_069898381.1.
- H2O + Diphosphate => H+ + 2 Phosphate in the cytosol. Inorganic diphosphatase (EC 3.6.1.1), encoded by WP_069900723.1.
- CO2 + H2O + Phosphoenolpyruvate => H+ + Oxaloacetate + Phosphate in the cytosol. Phosphoenolpyruvate carboxylase (EC 4.1.1.31), encoded by WP_090508926.1.
- ATP + Oxaloacetate => ADP + CO2 + Phosphoenolpyruvate in the cytosol. Phosphoenolpyruvate carboxykinase (EC 4.1.1.49), encoded by WP_090515666.1.